Isoleucine, leucine, valine biosynthesis in Flexistipes sinusarabici DSM 4947

Genome GCF_000218625.1 (Deferribacterota); 10 of 11 orthologous groups present.

- IlvA, Threonine deaminase (COG1171; EC 4.3.1.19): FLEXSI_RS05380 (WP_013886212.1, 402 aa)
- IlvB, Acetolactate synthase large subunit (COG0028; EC 2.2.1.6): FLEXSI_RS03640 (WP_013885902.1, 566 aa)
- IlvH, Acetolactate synthase small subunit (COG0440; EC 2.2.1.6): FLEXSI_RS03635 (WP_013885901.1, 170 aa)
- IlvC, Ketol-acid reductoisomerase (COG0059; EC 1.1.1.86): FLEXSI_RS03630 (WP_013885900.1, 338 aa)
- IlvD, Dihydroxyacid dehydratase (COG0129; EC 4.2.1.9): FLEXSI_RS03645 (WP_013885903.1, 551 aa)
- LeuA, Isopropylmalate synthase (COG0119; EC 2.3.3.13): FLEXSI_RS03595 (WP_013885896.1, 517 aa), FLEXSI_RS04390 (WP_052297434.1, 248 aa), FLEXSI_RS05660 (WP_013886264.1, 528 aa)
- LeuC, 3-isopropylmalate dehydratase large subunit (COG0065; EC 4.2.1.33): FLEXSI_RS11880 (WP_013887380.1, 462 aa)
- LeuD, 3-isopropylmalate dehydratase small subunit (COG0066; EC 4.2.1.33): FLEXSI_RS11885 (WP_013887381.1, 201 aa)
- IlvE, Branched-chain amino acid aminotransferase (COG0115; EC 2.6.1.42): FLEXSI_RS01135 (WP_013885435.1, 362 aa), FLEXSI_RS04755 (WP_013886092.1, 196 aa)
- AspB, Alanine aminotransferase (COG0436; EC 2.6.1.2): FLEXSI_RS00625 (WP_013885336.1, 434 aa), FLEXSI_RS00940 (WP_013885396.1, 409 aa), FLEXSI_RS05970 (WP_013886321.1, 375 aa), FLEXSI_RS10385 (WP_013887121.1, 435 aa), FLEXSI_RS11225 (WP_013887268.1, 427 aa)
Not found in this genome: TyrB (COG1448)
